Molybdopterin biosynthesis in Mariniflexile TRM1-10

Genome GCF_003425985.1 (Bacteroidota); 8 of 12 orthologous groups present.

- MoaA, GTP 3',8-cyclase MoaA (COG2896; EC 4.1.99.22): CJ739_RS16115 (WP_117177131.1, 335 aa)
- MoaC, Molybdenum cofactor biosynthesis enzyme MoaC (COG0315; EC 4.6.1.17): CJ739_RS16110 (WP_117177129.1, 303 aa)
- MoaE, Molybdopterin synthase catalytic subunit MoaE (COG0314; EC 2.8.1.12): CJ739_RS16100 (WP_117177125.1, 147 aa)
- MoaD, Molybdopterin synthase sulfur carrier subunit MoaD (COG1977; EC 2.8.1.12): CJ739_RS16090 (WP_117177121.1, 77 aa)
- MobA, Molybdopterin-guanine dinucleotide biosynthesis protein A (COG0746; EC 2.7.7.77): CJ739_RS16085 (WP_117177119.1, 190 aa)
- ThiF, Molybdopterin biosynthesis adenylyltransferase (COG0476; EC 2.7.7.80): CJ739_RS16095 (WP_117177123.1, 365 aa)
- MoeA, Molybdopterin Mo-transferase (COG0303; EC 2.10.1.1): CJ739_RS16065 (WP_117177111.1, 392 aa)
- MoaB, Molybdopterin adenylyltransferase MoaB/MogA (COG0521; EC 2.7.7.75): CJ739_RS16110 (WP_117177129.1, 303 aa)
Not found in this genome: ModA (COG0725), ModB (COG4149), ModC (COG4148), MobB (COG1763)
